Pathway: Chlorocyclohexane and chlorobenzene degradation - Mycolicibacterium mageritense
KEGG pathway mmat00361
Organism: Mycolicibacterium mageritense (Prokaryotes > Bacteria > Actinomycetota > Mycolicibacterium)
Projected from a reference pathway through KEGG orthologs, so not all of it need apply to this organism.
Class: Metabolism > Xenobiotics biodegradation and metabolism

Reactions:
* 2,5-Dichloro-carboxymethylenebut-2-en-4-olide => 2,5-Dichloro-4-oxohex-2-enedioate. 2,5-Dichloro-carboxymethylenebut-2-en-4-olide + H2O <=> 2,5-Dichloro-4-oxohex-2-enedioate (R06835, EC 3.1.1.45). Catalysed by carboxymethylenebutenolidase: MMAGJ_65820.
* Chloroacetic acid => Glycolate. Chloroacetic acid + H2O <=> Glycolate + Hydrochloric acid (R05287, EC 3.8.1.2). Catalysed by 2-haloacid dehalogenase: dehII (MMAGJ_21760), MMAGJ_22360.
* cis-2-Chloro-4-carboxymethylenebut-2-en-1,4-olide => 2-Chloromaleylacetate. cis-2-Chloro-4-carboxymethylenebut-2-en-1,4-olide + H2O <=> 2-Chloromaleylacetate (R05511, EC 3.1.1.45). Catalysed by carboxymethylenebutenolidase: MMAGJ_65820.
* trans-4-Carboxymethylenebut-2-en-4-olide => 2-Maleylacetate. trans-4-Carboxymethylenebut-2-en-4-olide + H2O <=> 2-Maleylacetate (R06838, EC 3.1.1.45). Catalysed by carboxymethylenebutenolidase: MMAGJ_65820.
* 4-Chlorocatechol => 3-Chloro-cis,cis-muconate. 4-Chlorocatechol + Oxygen <=> 3-Chloro-cis,cis-muconate (R04258, EC 1.13.11.1). Catalysed by catechol 1,2-dioxygenase: catA (MMAGJ_48160).
* cis-4-Carboxymethylenebut-2-en-4-olide => 2-Maleylacetate. cis-4-Carboxymethylenebut-2-en-4-olide + H2O <=> 2-Maleylacetate (R03893, EC 3.1.1.45). Catalysed by carboxymethylenebutenolidase: MMAGJ_65820.
* Protoanemonin => cis-Acetylacrylate. Protoanemonin + H2O <=> cis-Acetylacrylate (R05510, EC 3.1.1.45). Catalysed by carboxymethylenebutenolidase: MMAGJ_65820.
* Tetrachlorocatechol => Tetrachloro-cis,cis-muconate. Tetrachlorocatechol + Oxygen <=> Tetrachloro-cis,cis-muconate (R09134, EC 1.13.11.1). Catalysed by catechol 1,2-dioxygenase: catA.
* 2,3,5-Trichlorodienelactone => 2,3,5-Trichloromaleylacetate. 2,3,5-Trichlorodienelactone + H2O <=> 2,3,5-Trichloromaleylacetate (R09136, EC 3.1.1.45). Catalysed by carboxymethylenebutenolidase: MMAGJ_65820.
